A KEGG organism pathway
Organism: Misgurnus anguillicaudatus (oriental weatherfish) (Eukaryotes > Animals > Fishes > Cypriniformes)
Projected from a reference pathway through KEGG orthologs, so not all of it need apply to this organism.

Reaction sequence 1
Step 1: Pantothenate => D-4'-Phosphopantothenate. ATP + Pantothenate <=> ADP + D-4'-Phosphopantothenate (R03018, EC 2.7.1.33). Catalysed by type II pantothenate kinase: pank2 (129416829), pank1a (129417206), pank1b (129420752).
Step 2: D-4'-Phosphopantothenate => (R)-4'-Phosphopantothenoyl-L-cysteine. ATP + D-4'-Phosphopantothenate + L-Cysteine <=> AMP + Diphosphate + (R)-4'-Phosphopantothenoyl-L-cysteine (R04230, EC 6.3.2.51). Catalysed by phosphopantothenate---cysteine ligase (ATP): ppcs (129428053).
Step 3: (R)-4'-Phosphopantothenoyl-L-cysteine => Pantetheine 4'-phosphate. (R)-4'-Phosphopantothenoyl-L-cysteine <=> Pantetheine 4'-phosphate + CO2 (R03269, EC 4.1.1.36). Catalysed by phosphopantothenoylcysteine decarboxylase: ppcdc (129419086).
Step 4: Pantetheine 4'-phosphate <=> Dephospho-CoA. ATP + Pantetheine 4'-phosphate <=> Diphosphate + Dephospho-CoA (R03035, EC 2.7.7.3). Catalysed by phosphopantetheine adenylyltransferase / dephospho-CoA kinase: coasy (129426488).
Step 5: Dephospho-CoA => CoA. ATP + Dephospho-CoA <=> ADP + CoA (R00130, EC 2.7.1.24). Catalysed by dephospho-CoA kinase: dcakd (129426475); phosphopantetheine adenylyltransferase / dephospho-CoA kinase: coasy.

Reaction sequence 2
Step 1: Uracil <=> 5,6-Dihydrouracil. 5,6-Dihydrouracil + NADP+ <=> Uracil + NADPH + H+ (R00978, EC 1.3.1.2). Catalysed by dihydropyrimidine dehydrogenase (NADP+): dpydb (129442391).
Step 2: 5,6-Dihydrouracil => 3-Ureidopropionate. 5,6-Dihydrouracil + H2O <=> 3-Ureidopropionate (R02269, EC 3.5.2.2). Catalysed by dihydropyrimidinase: dpys (129448609).
Step 3: 3-Ureidopropionate => beta-Alanine. 3-Ureidopropionate + H2O <=> beta-Alanine + CO2 + Ammonia (R00905, EC 3.5.1.6). Catalysed by beta-ureidopropionase: upb1 (129414109).
Step 4: New starting compound: Thymine => (R)-5,6-Dihydrothymine. (R)-5,6-Dihydrothymine + NADP+ <=> Thymine + NADPH + H+ (R01415, EC 1.3.1.2). Catalysed by dihydropyrimidine dehydrogenase (NADP+): dpydb.
Step 5: (R)-5,6-Dihydrothymine => (R)-3-Ureidoisobutyrate. (R)-5,6-Dihydrothymine + H2O <=> (R)-3-Ureidoisobutyrate (R03055, EC 3.5.2.2). Catalysed by dihydropyrimidinase: dpys.
Step 6: (R)-3-Ureidoisobutyrate => (R)-3-Amino-2-methylpropanoate. (R)-3-Ureidoisobutyrate + H2O <=> (R)-3-Amino-2-methylpropanoate + CO2 + Ammonia (R04666, EC 3.5.1.6). Catalysed by beta-ureidopropionase: upb1.

Further reactions
L-Valine <=> 3-Methyl-2-oxobutanoic acid. L-Valine + 2-Oxoglutarate <=> 3-Methyl-2-oxobutanoic acid + L-Glutamate (R01214, EC 2.6.1.42). Catalysed by branched-chain amino acid aminotransferase: bcat1 (129432220), bcat2 (129436143).
L-Aspartate => beta-Alanine. L-Aspartate <=> beta-Alanine + CO2 (R00489, EC 4.1.1.11). Catalysed by sulfinoalanine decarboxylase / aspartate 1-decarboxylase: csad (129431366).
3-Aminopropanal => beta-Alanine. 3-Aminopropanal + NAD+ + H2O <=> beta-Alanine + NADH + H+ (R00904, EC 1.2.1.3). Catalysed by aldehyde dehydrogenase (NAD+): aldh3a2b (129423425), aldh16a1 (129436073), aldh3a1 (129437936), aldh3a2a (129437938), 129440831.
Pantetheine 4'-phosphate <=> Dephospho-CoA. Dephospho-CoA + H2O <=> Pantetheine 4'-phosphate + AMP (R03036, EC 3.6.1.9). Catalysed by ectonucleotide pyrophosphatase/phosphodiesterase family member 1/3: 129455917, enpp1 (141350472).
CoA + Apo-[acyl-carrier protein] => Acyl-carrier protein + Adenosine 3',5'-bisphosphate. CoA + Apo-[acyl-carrier protein] <=> Adenosine 3',5'-bisphosphate + Acyl-carrier protein (R01625, EC 2.7.8.-). Catalysed by 4'-phosphopantetheinyl transferase: aasdhppt (129438673).
Pantetheine => Pantetheine 4'-phosphate. ATP + Pantetheine <=> ADP + Pantetheine 4'-phosphate (R02971, EC 2.7.1.33). Catalysed by type II pantothenate kinase: pank2, pank1a, pank1b.
N-((R)-Pantothenoyl)-L-cysteine => (R)-4'-Phosphopantothenoyl-L-cysteine. ATP + N-((R)-Pantothenoyl)-L-cysteine <=> ADP + (R)-4'-Phosphopantothenoyl-L-cysteine (R04391, EC 2.7.1.33). Catalysed by type II pantothenate kinase: pank2, pank1a, pank1b.

The pathway described above: Pantothenate and CoA biosynthesis - Misgurnus anguillicaudatus (oriental weatherfish)
KEGG pathway manu00770
Class: Metabolism > Metabolism of cofactors and vitamins

Modules complete in this genome
Pyrimidine degradation, uracil => beta-alanine, thymine => 3-aminoisobutanoate (M00046)
Coenzyme A biosynthesis, pantothenate => CoA (M00120)
